Organism: Gossypium hirsutum
Source: MapMan bin assignment (PLAZA 5.0)

Genes assigned to this bin (3):
- Gohir.A10G171600
- Gohir.A10G171900
- Gohir.D10G178700

MapMan bin: RNA processing > organelle machinery > post-transcriptional gene expression regulation > plastidial transcript stability factor (HCF107)
Identifier: 16.11.5.5
Parent bin: RNA processing > organelle machinery > post-transcriptional gene expression regulation
